# Slc27a1
Organism: Mus musculus (translated from human by orthology)
Evidence: text mining, prediction, high-throughput screens or automatic expansion of pathway diagrams; not curated as such by hand
Identifier: Q60714
Protein name: Long-chain fatty acid transport protein 1

Text-mined or predicted regulation:
- Nr2c2 (Nuclear receptor subfamily 2 group C member 2) induces transcription of Slc27a1 [ExTRI; PMID 21843524]
- Transcription factors without a cited paper, each regulates transcription of Slc27a1: Cebpa, Ctcf, Egr1, Esr1, Ets1, Fos, Hnf4a, Mitf, Stat1, Tfap2c, Vdr [PAZAR, DoRothEA confidence D]; Fli1, Foxk2, Neurod1, Prdm14, Rara, Satb1, Sp2, Sp4, Srebf2, Zhx1 [ReMap, DoRothEA confidence D]; Nfya, Nfyb [JASPAR, ReMap, DoRothEA confidence C]; Rxrb [ARACNe-GTEx, KEGG, DoRothEA confidence D]